AGORA2 Haemophilus pittmaniae HK 85: Cholesterol metabolism
Organism: Haemophilus pittmaniae HK 85
4 reactions and 3 genes.
Reactions are grouped by the subsystem they have in other AGORA2 strains.

reaction | equation | compartment | EC | gene rule | PMID
Dimethylallyltranstransferase | Dimethylallyl diphosphate + Isopentenyl diphosphate → Geranyl diphosphate + Diphosphate | cytoplasm | 2.5.1.1 | HMPREF9952_RS01550 and unknown genes and HMPREF9952_RS09230 | -
Geranyltranstransferase | Geranyl diphosphate + Isopentenyl diphosphate → Farnesyl diphosphate + Diphosphate | cytoplasm | 2.5.1.10 | HMPREF9952_RS01550 and unknown genes and HMPREF9952_RS09230 | -
Farnesyltranstransferase | Farnesyl diphosphate + Isopentenyl diphosphate → 2-trans,6-trans,10-trans-geranylgeranyl diphosphate(3-) + Diphosphate | cytoplasm | 2.5.1.29 | HMPREF9952_RS01550 | -
Farnesyltranstransferase (Trans, Trans, Cis-Geranylgeranyl Diphosphate-Generating) | Farnesyl diphosphate + Isopentenyl diphosphate → Diphosphate + trans,trans,cis-Geranylgeranyl diphosphate | cytoplasm | 2.5.1.- | HMPREF9952_RS02860 | -